Organism: Zea mays
Source: MapMan bin assignment (PLAZA 5.0)

Component VPS51/UNH (2):
- LOC541772 (uncharacterized LOC541772)
- LOC103645599 (vacuolar protein sorting-associated protein 51 homolog)

Component VPS52/POK (2):
- LOC100275064 (uncharacterized LOC100275064)
- LOC103639049 (vacuolar protein sorting-associated protein 52 A)

Component VPS53/HIT1 (1):
- LOC100501884 (uncharacterized LOC100501884)

Component VPS54 (2):
- LOC100192923 (vacuolar protein sorting-associated protein 54, chloroplastic)
- LOC103646811 (vacuolar protein sorting-associated protein 54, chloroplastic)

Component Syndetin-like (1):
LOC100384314

MapMan bin: Vesicle trafficking > post-Golgi trafficking > vesicle tethering > GARP/EARP complexes
Identifier: 22.3.4.8
Parent bin: Vesicle trafficking > post-Golgi trafficking > vesicle tethering
Child terms with annotated genes: Vesicle trafficking > post-Golgi trafficking > vesicle tethering > GARP/EARP complexes > component VPS51/UNH (2); Vesicle trafficking > post-Golgi trafficking > vesicle tethering > GARP/EARP complexes > component VPS52/POK (2); Vesicle trafficking > post-Golgi trafficking > vesicle tethering > GARP/EARP complexes > component VPS53/HIT1 (1); Vesicle trafficking > post-Golgi trafficking > vesicle tethering > GARP/EARP complexes > GARP-specific component VPS54 (2); Vesicle trafficking > post-Golgi trafficking > vesicle tethering > GARP/EARP complexes > EARP-specific component Syndetin-like (1)
